Organism: Erythrobacter insulae. Proteins placed by automatic annotation (unreviewed entries).

Sub-pathway: UDP-alpha-D-glucuronate from UDP-alpha-D-glucose
Step 1 of 1: UDP-glucose 6-dehydrogenase (EC 1.1.1.22). Genes: FGU71_05825 (A0A547PBB0)
  UDP-alpha-D-glucose + 2 NAD(+) + H2O = UDP-alpha-D-glucuronate + 2 NADH + 3 H(+) [RHEA:23596]

Pathway: UDP-alpha-D-glucuronate biosynthesis (nucleotide-sugar biosynthesis) in Erythrobacter insulae.
